# Tryptophan metabolism - Pseudoalteromonas espejiana
KEGG pathway pea00380
Organism: Pseudoalteromonas espejiana (Prokaryotes > Bacteria > other Gammaproteobacteria > Pseudoalteromonas)
Derived from the reference map by orthology, which does not show that the pathway is active here.
Class: Metabolism > Amino acid metabolism

[Reactions]
* 3-Hydroxyanthranilate => Cinnavalininate. 2 3-Hydroxyanthranilate + 4 Oxygen <=> Cinnavalininate + 2 Superoxide + 2 Hydrogen peroxide + 2 H+ (R02670, EC 1.11.1.21, 1.11.1.6). Catalysed by catalase: katE (PESP_a3211), katE (PESP_b0396); catalase-peroxidase: katG (PESP_b0201).
* (Indol-3-yl)acetamide => Indole-3-acetate. (Indol-3-yl)acetamide + H2O <=> Indole-3-acetate + Ammonia (R03096, EC 3.5.1.4). Catalysed by amidase: PESP_b0384.
* 2-Oxoadipate => Glutaryl-CoA. 2-Oxoadipate + CoA + NAD+ <=> Glutaryl-CoA + CO2 + NADH + H+ (R01933, EC 1.2.1.-). Catalysed by dihydrolipoyl dehydrogenase: pdhD (PESP_a2918), pdhD (PESP_a3397); 2-oxoglutarate dehydrogenase E2 component (dihydrolipoamide succinyltransferase): sucB (PESP_a2062).
* Crotonoyl-CoA => (S)-3-Hydroxybutanoyl-CoA. (S)-3-Hydroxybutanoyl-CoA <=> Crotonoyl-CoA + H2O (R03026, EC 4.2.1.17). Catalysed by 3-hydroxyacyl-CoA dehydrogenase / enoyl-CoA hydratase / 3-hydroxybutyryl-CoA epimerase: fadJ (PESP_a1248); 3-hydroxyacyl-CoA dehydrogenase / enoyl-CoA hydratase / 3-hydroxybutyryl-CoA epimerase / enoyl-CoA isomerase: fadB (PESP_a0013).
* (S)-3-Hydroxybutanoyl-CoA => Acetoacetyl-CoA. (S)-3-Hydroxybutanoyl-CoA + NAD+ <=> Acetoacetyl-CoA + NADH + H+ (R01975, EC 1.1.1.35). Catalysed by 3-hydroxyacyl-CoA dehydrogenase / enoyl-CoA hydratase / 3-hydroxybutyryl-CoA epimerase: fadJ; 3-hydroxyacyl-CoA dehydrogenase / enoyl-CoA hydratase / 3-hydroxybutyryl-CoA epimerase / enoyl-CoA isomerase: fadB.
* Acetoacetyl-CoA => Acetyl-CoA. 2 Acetyl-CoA <=> CoA + Acetoacetyl-CoA (R00238, EC 2.3.1.9). Catalysed by acetyl-CoA C-acetyltransferase: atoB (PESP_a1873), atoB (PESP_a1888).
